One subsystem of 16bestgem Fragilariopsis cylindrus, a genome-scale metabolic model of Fragilariopsis cylindrus: 10 reactions and 75 genes.

1. 6-phosphofructokinase (pyrophosphate)
   β-D-fructofuranose 6-phosphate + diphosphate <-> H+ + phosphate + β-D-fructofuranose 1,6-bisphosphate  (cytosol)
   Genes: (FRACYDRAFT_273844) or (FRACYDRAFT_263182)

2. fructose-bisphosphate aldolase, class I
   β-D-fructofuranose 1,6-bisphosphate <-> D-glyceraldehyde 3-phosphate + glycerone phosphate  (cytosol)
   Genes: (FRACYDRAFT_178393) or (FRACYDRAFT_179823) or (FRACYDRAFT_182808) or (FRACYDRAFT_264173) or (FRACYDRAFT_234510) or (FRACYDRAFT_185896 and FRACYDRAFT_152210) or (FRACYDRAFT_258994) or (FRACYDRAFT_236174) or (FRACYDRAFT_191311) or (FRACYDRAFT_206976) or (FRACYDRAFT_258994 and FRACYDRAFT_206976 and FRACYDRAFT_269285) or (FRACYDRAFT_269285) or (FRACYDRAFT_184973) or (FRACYDRAFT_143939)

3. Triosephosphate isomerase
   D-glyceraldehyde 3-phosphate <-> glycerone phosphate  (cytosol)
   Genes: (FRACYDRAFT_170563) or (FRACYDRAFT_275634) or (FRACYDRAFT_274452) or (FRACYDRAFT_191478 and FRACYDRAFT_232011 and FRACYDRAFT_269372) or (FRACYDRAFT_269372) or (FRACYDRAFT_191478) or (FRACYDRAFT_232011) or (FRACYDRAFT_210020) or (FRACYDRAFT_191478 and FRACYDRAFT_232011) or (FRACYDRAFT_240596)

4. D-glyceraldehyde 3-phosphate:NADP+ oxidoreductase
   D-glyceraldehyde 3-phosphate + NADP+ + H2O -> 2 H+ + 3-phospho-D-glycerate + NADPH  (cytosol)
   Genes: FRACYDRAFT_177646

5. phosphoglycerate mutase
   2-phospho-D-glycerate <-> 3-phospho-D-glycerate  (cytosol)
   Genes: (FRACYDRAFT_238967) or (FRACYDRAFT_188664) or (FRACYDRAFT_234747) or (FRACYDRAFT_243531 and FRACYDRAFT_239726 and FRACYDRAFT_257319) or (FRACYDRAFT_211179) or (FRACYDRAFT_185485) or (FRACYDRAFT_270917) or (FRACYDRAFT_252624) or (FRACYDRAFT_239726) or (FRACYDRAFT_182974 and FRACYDRAFT_163778) or (FRACYDRAFT_182978) or (FRACYDRAFT_239120) or (FRACYDRAFT_141786) or (FRACYDRAFT_250143) or (FRACYDRAFT_232604) or (FRACYDRAFT_211467)

6. phosphoglycerate kinase precursor
   3-phospho-D-glycerate + ATP <-> 3-phospho-D-glyceroyl phosphate + ADP  (cytosol)
   Genes: (FRACYDRAFT_209933 and FRACYDRAFT_208673) or (FRACYDRAFT_210020) or (FRACYDRAFT_180590) or (FRACYDRAFT_261662) or (FRACYDRAFT_151939) or (FRACYDRAFT_209502) or (FRACYDRAFT_212175) or (FRACYDRAFT_173652)

7. D-Glyceraldehyde-3-phosphate:NAD+ oxidoreductase(phosphorylating)
   D-glyceraldehyde 3-phosphate + phosphate + NAD+ <-> H+ + 3-phospho-D-glyceroyl phosphate + NADH  (cytosol)
   Genes: (FRACYDRAFT_275634) or (FRACYDRAFT_209715) or (FRACYDRAFT_270428 and FRACYDRAFT_173478 and FRACYDRAFT_222778) or (FRACYDRAFT_275635) or (FRACYDRAFT_269867) or (FRACYDRAFT_170132) or (FRACYDRAFT_191478) or (FRACYDRAFT_191478 and FRACYDRAFT_232011 and FRACYDRAFT_269372) or (FRACYDRAFT_275634 and FRACYDRAFT_275635) or (FRACYDRAFT_274452)

8. enolase
   2-phospho-D-glycerate <-> phosphoenolpyruvate + H2O  (cytosol)
   Genes: (FRACYDRAFT_261136 and FRACYDRAFT_184892 and FRACYDRAFT_168155) or (FRACYDRAFT_168155) or (FRACYDRAFT_261136) or (FRACYDRAFT_186201)

9. pyruvate kinase
   H+ + phosphoenolpyruvate + ADP -> pyruvate + ATP  (cytosol)
   Genes: (FRACYDRAFT_206063 and FRACYDRAFT_274784) or (FRACYDRAFT_228971 and FRACYDRAFT_225883 and FRACYDRAFT_291567) or (FRACYDRAFT_229379) or (FRACYDRAFT_224993 and FRACYDRAFT_242838) or (FRACYDRAFT_268748 and FRACYDRAFT_182289) or (FRACYDRAFT_260072) or (FRACYDRAFT_224993 and FRACYDRAFT_242838 and FRACYDRAFT_260072) or (FRACYDRAFT_206063) or (FRACYDRAFT_274784) or (FRACYDRAFT_179801)

10. phosphofructokinase
   ATP + β-D-fructofuranose 6-phosphate -> H+ + ADP + β-D-fructofuranose 1,6-bisphosphate  (cytosol)
   Genes: (FRACYDRAFT_273844) or (FRACYDRAFT_269073) or (FRACYDRAFT_263182)

Genes: FRACYDRAFT_177646, FRACYDRAFT_273844, FRACYDRAFT_263182, FRACYDRAFT_261136, FRACYDRAFT_184892, FRACYDRAFT_168155, FRACYDRAFT_186201, FRACYDRAFT_238967, FRACYDRAFT_188664, FRACYDRAFT_234747, FRACYDRAFT_243531, FRACYDRAFT_239726, FRACYDRAFT_257319, FRACYDRAFT_211179, FRACYDRAFT_185485, FRACYDRAFT_270917, FRACYDRAFT_252624, FRACYDRAFT_182974, FRACYDRAFT_163778, FRACYDRAFT_182978, FRACYDRAFT_239120, FRACYDRAFT_141786, FRACYDRAFT_250143, FRACYDRAFT_232604, FRACYDRAFT_211467, FRACYDRAFT_269073, FRACYDRAFT_178393, FRACYDRAFT_179823, FRACYDRAFT_182808, FRACYDRAFT_264173, FRACYDRAFT_234510, FRACYDRAFT_185896, FRACYDRAFT_152210, FRACYDRAFT_258994, FRACYDRAFT_236174, FRACYDRAFT_191311, FRACYDRAFT_206976, FRACYDRAFT_269285, FRACYDRAFT_184973, FRACYDRAFT_143939, FRACYDRAFT_275634, FRACYDRAFT_209715, FRACYDRAFT_270428, FRACYDRAFT_173478, FRACYDRAFT_222778, FRACYDRAFT_275635, FRACYDRAFT_269867, FRACYDRAFT_170132, FRACYDRAFT_191478, FRACYDRAFT_232011, FRACYDRAFT_269372, FRACYDRAFT_274452, FRACYDRAFT_206063, FRACYDRAFT_274784, FRACYDRAFT_228971, FRACYDRAFT_225883, FRACYDRAFT_291567, FRACYDRAFT_229379, FRACYDRAFT_224993, FRACYDRAFT_242838, FRACYDRAFT_268748, FRACYDRAFT_182289, FRACYDRAFT_260072, FRACYDRAFT_179801, FRACYDRAFT_209933, FRACYDRAFT_208673, FRACYDRAFT_210020, FRACYDRAFT_180590, FRACYDRAFT_261662, FRACYDRAFT_151939, FRACYDRAFT_209502, FRACYDRAFT_212175, FRACYDRAFT_173652, FRACYDRAFT_170563, FRACYDRAFT_240596

Subsystem: glycolysis IV (plant cytosol)